Organism: Neobacillus piezotolerans. Proteins placed by automatic annotation (unreviewed entries).

Other members. Genes: DRW41_14185 (A0A3D8GPC6)

Pathway: acetoin degradation (ketone degradation) in Neobacillus piezotolerans.
